A KEGG organism pathway
Organism: Roseomonas sp. FDAARGOS_362 (Prokaryotes > Bacteria > Alphaproteobacteria > Roseomonas)
The steps and any description are KEGG's general ones. This genome's genes are matched to them by orthology.

Reaction sequence 1:
(1) D-Glucose 1-phosphate => dTDP-glucose. dTTP + D-Glucose 1-phosphate <=> Diphosphate + dTDP-glucose (R02328, EC 2.7.7.24). Catalysed by glucose-1-phosphate thymidylyltransferase: rfbA (CTJ15_18340), rfbA (CTJ15_03965).
(2) dTDP-glucose => dTDP-4-oxo-6-deoxy-D-glucose. dTDP-glucose <=> dTDP-4-oxo-6-deoxy-D-glucose + H2O (R06513, EC 4.2.1.46). Catalysed by dTDP-glucose 4,6-dehydratase: rfbB (CTJ15_18335), rfbB (CTJ15_03980).
(3) dTDP-4-oxo-6-deoxy-D-glucose <=> dTDP-4-dehydro-beta-L-rhamnose (R06514, EC 5.1.3.13). Catalysed by dTDP-4-dehydrorhamnose 3,5-epimerase: rfbC (CTJ15_03975), CTJ15_17310.
(4) dTDP-4-dehydro-beta-L-rhamnose => dTDP-L-rhamnose. dTDP-L-rhamnose + NADP+ <=> dTDP-4-dehydro-beta-L-rhamnose + NADPH + H+ (R02777, EC 1.1.1.133). Catalysed by dTDP-4-dehydrorhamnose reductase: rfbD (CTJ15_03970).

Further reactions:
- D-Glucose 6-phosphate <=> 1D-myo-Inositol 3-phosphate (R07324, EC 5.5.1.4). Catalysed by myo-inositol-1-phosphate synthase: CTJ15_01340.
- 1D-myo-Inositol 3-phosphate => myo-Inositol. 1D-myo-Inositol 3-phosphate + H2O <=> myo-Inositol + Orthophosphate (R01187, EC 3.1.3.25). Catalysed by myo-inositol-1(or 4)-monophosphatase: CTJ15_07100, CTJ15_06450.
- D-Glucose => D-Glucose 6-phosphate. ATP + D-Glucose <=> ADP + D-Glucose 6-phosphate (R00299, EC 2.7.1.2). Catalysed by glucokinase: glk (CTJ15_20975).

Name of this pathway: Streptomycin biosynthesis - Roseomonas sp. FDAARGOS_362
KEGG pathway ros00521
Class: Metabolism > Biosynthesis of other secondary metabolites

Modules complete in this genome:
- dTDP-L-Rha biosynthesis, Glc-1P => dTDP-L-Rha (M00793)
